Glycerophospholipid metabolism - Clostridium caseinilyticum
KEGG pathway ccak00564
Organism: Clostridium caseinilyticum (Prokaryotes > Bacteria > Clostridia > Clostridium)
The steps and any description are KEGG's general ones. This genome's genes are matched to them by orthology.
Only part of this genome's gene assignments is listed here.
Class: Metabolism > Lipid metabolism

## Reactions
* sn-Glycero-3-phosphocholine => sn-Glycerol 3-phosphate + Choline. sn-Glycero-3-phosphocholine + H2O <=> Choline + sn-Glycerol 3-phosphate (R01030, EC 3.1.4.46). Catalysed by glycerophosphoryl diester phosphodiesterase: ACFLKC_13300, ACFLKC_15230.
* sn-Glycero-3-phosphoethanolamine => Ethanolamine + sn-Glycerol 3-phosphate. sn-Glycero-3-phosphoethanolamine + H2O <=> Ethanolamine + sn-Glycerol 3-phosphate (R01470, EC 3.1.4.46). Catalysed by glycerophosphoryl diester phosphodiesterase: ACFLKC_13300, ACFLKC_15230.
* CDP-diacylglycerol => Phosphatidylglycerophosphate. CDP-diacylglycerol + sn-Glycerol 3-phosphate <=> CMP + Phosphatidylglycerophosphate (R01801, EC 2.7.8.5). Catalysed by CDP-diacylglycerol---glycerol-3-phosphate 3-phosphatidyltransferase: pgsA (ACFLKC_10800).
* Phosphatidylglycerol => Cardiolipin. 2 Phosphatidylglycerol <=> Cardiolipin + Glycerol (R07390, EC 2.7.8.-). Catalysed by cardiolipin synthase A/B: cls (ACFLKC_11965).
